Organism: Tsuneonella mangrovi C9-11, genome GCF_002269345.1 (Alphaproteobacteria); 5 of 8 orthologous groups of one pathway present.

- PlsC, 1-acyl-sn-glycerol-3-phosphate acyltransferase (COG0204; EC 2.3.1.51): CJO11_RS02340 (WP_240504530.1, 297 aa), CJO11_RS09930 (WP_240504427.1, 207 aa), CJO11_RS10045 (WP_095013346.1, 227 aa)
- CdsA, CDP-diglyceride synthetase (COG0575; EC 2.7.7.41): CJO11_RS05855 (WP_095011878.1, 232 aa)
- Cls, Phosphatidylserine/phosphatidylglycerophosphate/cardiolipin synthase (COG1502; EC 2.7.8.8): CJO11_RS04850 (WP_095011702.1, 397 aa)
- Psd, Phosphatidylserine decarboxylase (COG0688; EC 4.1.1.65): CJO11_RS05895 (WP_095011886.1, 249 aa)
- PgsA, Phosphatidylglycerophosphate synthase (COG0558; EC 2.7.8.5): CJO11_RS05715 (WP_095011853.1, 202 aa)
Not found in this genome: PlsB (COG2937), PgpA (COG1267), PgpB (COG0671)

Pathway or system: Phospholipid biosynthesis.
